UMP biosynthesis via salvage pathway in Companilactobacillus nodensis DSM 19682 = JCM 14932 = NBRC 107160

Class: Pyrimidine metabolism. Proteins placed by automatic annotation (unreviewed entries).

Sub-pathway: UMP from uracil
Step 1 of 1: uracil phosphoribosyltransferase (EC 2.4.2.9). Genes: upp (FD03_GL002175, A0A0R1KBQ8)
  UMP + diphosphate = 5-phospho-alpha-D-ribose 1-diphosphate + uracil [RHEA:13017]
